Organism: Actinomadura chibensis. Proteins placed by automatic annotation (unreviewed entries).

Sub-pathway: L-tryptophan from chorismate
Step 1 of 5: anthranilate synthase (EC 4.1.3.27). Genes: FXF69_33850 (A0A5D0NC42)
  chorismate + L-glutamine = anthranilate + pyruvate + L-glutamate + H(+) [RHEA:21732]
Step 2 of 5: anthranilate phosphoribosyltransferase (EC 2.4.2.18). Genes: trpD (FXF69_20400, A0A5D0NJN6)
  N-(5-phospho-beta-D-ribosyl)anthranilate + diphosphate = 5-phospho-alpha-D-ribose 1-diphosphate + anthranilate [RHEA:11768]
Step 4 of 5: indole-3-glycerol-phosphate synthase (EC 4.1.1.48). Genes: trpC (FXF69_21405, A0A5D0NJW8)
  1-(2-carboxyphenylamino)-1-deoxy-D-ribulose 5-phosphate + H(+) = (1S,2R)-1-C-(indol-3-yl)glycerol 3-phosphate + CO2 + H2O [RHEA:23476]
Step 5 of 5: tryptophan synthase (EC 4.2.1.20). Genes: trpB (FXF69_30435, A0A5D0NFN5), trpB (FXF69_21410, A0A5D0NJU6), trpA (FXF69_21415, A0A5D0NKP5)
  (1S,2R)-1-C-(indol-3-yl)glycerol 3-phosphate + L-serine = D-glyceraldehyde 3-phosphate + L-tryptophan + H2O [RHEA:10532]

Pathway: L-tryptophan biosynthesis (amino-acid biosynthesis) in Actinomadura chibensis.
